A KEGG organism pathway
Organism: Rickettsia conorii (Prokaryotes > Bacteria > Alphaproteobacteria > Rickettsia)
Projected from a reference pathway through KEGG orthologs, so not all of it need apply to this organism.

[Reactions]
Phenylpyruvate <=> L-Phenylalanine. L-Phenylalanine + 2-Oxoglutarate <=> Phenylpyruvate + L-Glutamate (R00694, EC 2.6.1.1). Catalysed by aspartate aminotransferase: aatA (RC0120).
3-(4-Hydroxyphenyl)pyruvate <=> L-Tyrosine. L-Tyrosine + 2-Oxoglutarate <=> 3-(4-Hydroxyphenyl)pyruvate + L-Glutamate (R00734, EC 2.6.1.1). Catalysed by aspartate aminotransferase: aatA.

This pathway is Phenylalanine, tyrosine and tryptophan biosynthesis - Rickettsia conorii.
KEGG pathway rco00400
Class: Metabolism > Amino acid metabolism
